Alpha-ribazole biosynthesis in Hirondellea gigas

Class: Nucleoside biosynthesis. Proteins placed by automatic annotation (unreviewed entries).

Sub-pathway: alpha-ribazole from 5,6-dimethylbenzimidazole
Step 1 of 2: nicotinate-nucleotide--dimethylbenzimidazole phosphoribosyltransferase (EC 2.4.2.21). Genes: A0A2P2ICH0
  5,6-dimethylbenzimidazole + nicotinate beta-D-ribonucleotide = alpha-ribazole 5'-phosphate + nicotinate + H(+) [RHEA:11196]
